AMP biosynthesis via salvage pathway in Smithornis capensis

Class: Purine metabolism. Proteins placed by automatic annotation (unreviewed entries).

Sub-pathway: AMP from adenine
Step 1 of 1: adenine phosphoribosyltransferase (EC 2.4.2.7). Genes: Aprt_0 (SMICAP_R06908, A0A7K8QZ40)
  AMP + diphosphate = 5-phospho-alpha-D-ribose 1-diphosphate + adenine [RHEA:16609]

Sub-pathway: AMP from adenosine
Step 1 of 1: adenosine kinase (EC 2.7.1.20). Genes: Adk (SMICAP_R10391, A0A7K8QAL9)
  adenosine + ATP = AMP + ADP + H(+) [RHEA:20824]
